Pyrimidine metabolism - Helicobacter pylori 26695
KEGG pathway heo00240
Organism: Helicobacter pylori 26695 (Prokaryotes > Bacteria > Campylobacterota > Helicobacter)
The steps and any description are KEGG's general ones. This genome's genes are matched to them by orthology.
Class: Metabolism > Nucleotide metabolism

[Pyrimidine deoxyribonucleotide biosynthesis, UDP => dTTP (module M00938, complete in this genome)]
(1) UDP => dUDP. dUDP + Thioredoxin disulfide + H2O <=> Thioredoxin + UDP (R02018, EC 1.17.4.1). Catalysed by ribonucleoside-diphosphate reductase alpha chain: C694_03505; ribonucleoside-diphosphate reductase beta chain: nrdF (C694_01845).
(2) dUDP <=> dUTP. ATP + dUDP <=> ADP + dUTP (R02331, EC 2.7.4.6). Catalysed by nucleoside-diphosphate kinase: ndk (C694_00985).
(3) dUTP => dUMP. dUTP + H2O <=> dUMP + Diphosphate (R02100, EC 3.6.1.23). Catalysed by dUTP diphosphatase: dut (C694_04430).
(4) dUMP => dTMP. 5,10-Methylenetetrahydrofolate + dUMP + NADPH + H+ <=> Tetrahydrofolate + dTMP + NADP+ (R06613, EC 2.1.1.148). Catalysed by thymidylate synthase (FAD): thyX (C694_07940).
(5) dTMP => dTDP. ATP + dTMP <=> ADP + dTDP (R02094, EC 2.7.4.9). Catalysed by dTMP kinase: tmk (C694_07630).
(6) dTDP <=> dTTP. ATP + dTDP <=> ADP + dTTP (R02093, EC 2.7.4.6). Catalysed by nucleoside-diphosphate kinase: ndk.

[Pyrimidine ribonucleotide biosynthesis, UMP => UDP/UTP,CDP/CTP (module M00052, complete in this genome)]
(1) UMP <=> UDP. ATP + UMP <=> ADP + UDP (R00158, EC 2.7.4.22). Catalysed by uridylate kinase: pyrH (C694_03990).
(2) UDP <=> UTP. ATP + UDP <=> ADP + UTP (R00156, EC 2.7.4.6). Catalysed by nucleoside-diphosphate kinase: ndk.
(3) UTP => CTP. ATP + UTP + Ammonia <=> ADP + Orthophosphate + CTP (R00571, EC 6.3.4.2). Catalysed by CTP synthase: pyrG (C694_01770). Alternatively: ATP + UTP + L-Glutamine + H2O <=> ADP + Orthophosphate + CTP + L-Glutamate (R00573, EC 6.3.4.2). Catalysed by CTP synthase: pyrG.
(4) CTP <=> CDP. ATP + CDP <=> ADP + CTP (R00570, EC 2.7.4.6). Catalysed by nucleoside-diphosphate kinase: ndk.

[Deoxyribonucleotide biosynthesis, ADP/GDP/CDP/UDP => dATP/dGTP/dCTP/dUTP (module M00053, complete in this genome)]
(1) ADP => dADP. dADP + Thioredoxin disulfide + H2O <=> Thioredoxin + ADP (R02017, EC 1.17.4.1). Catalysed by ribonucleoside-diphosphate reductase alpha chain: C694_03505; ribonucleoside-diphosphate reductase beta chain: nrdF.
(2) dADP => dATP. ATP + dADP <=> ADP + dATP (R01137, EC 2.7.4.6). Catalysed by nucleoside-diphosphate kinase: ndk.
(3) New starting compound: GDP => dGDP. dGDP + Thioredoxin disulfide + H2O <=> GDP + Thioredoxin (R02019, EC 1.17.4.1). Catalysed by ribonucleoside-diphosphate reductase alpha chain: C694_03505; ribonucleoside-diphosphate reductase beta chain: nrdF.
(4) dGDP => dGTP. ATP + dGDP <=> ADP + dGTP (R01857, EC 2.7.4.6). Catalysed by nucleoside-diphosphate kinase: ndk.
(5) New starting compound: CDP => dCDP. dCDP + Thioredoxin disulfide + H2O <=> Thioredoxin + CDP (R02024, EC 1.17.4.1). Catalysed by ribonucleoside-diphosphate reductase alpha chain: C694_03505; ribonucleoside-diphosphate reductase beta chain: nrdF.
(6) dCDP <=> dCTP. ATP + dCDP <=> ADP + dCTP (R02326, EC 2.7.4.6). Catalysed by nucleoside-diphosphate kinase: ndk.
(7) New starting compound: UDP => dUDP. Reaction R02018 (C694_03505, nrdF), as in step 1 of module M00938.
(8) dUDP <=> dUTP. Reaction R02331 (ndk), as in step 2 of module M00938.

[De novo pyrimidine biosynthesis, glutamine (+ PRPP) => UMP (module M00051, partly present)]
(1) L-Glutamine => Carbamoyl phosphate. 2 ATP + L-Glutamine + HCO3- + H2O <=> 2 ADP + Orthophosphate + L-Glutamate + Carbamoyl phosphate (R00575, EC 6.3.5.5). Catalysed by carbamoyl-phosphate synthase large subunit: carB (C694_04730); carbamoyl-phosphate synthase small subunit: C694_06385.
(2) Carbamoyl phosphate => N-Carbamoyl-L-aspartate. Carbamoyl phosphate + L-Aspartate <=> Orthophosphate + N-Carbamoyl-L-aspartate (R01397, EC 2.1.3.2). Catalysed by aspartate carbamoyltransferase catalytic subunit: pyrB (C694_05600).
(3) N-Carbamoyl-L-aspartate <=> (S)-Dihydroorotate. (S)-Dihydroorotate + H2O <=> N-Carbamoyl-L-aspartate (R01993, EC 3.5.2.3). Catalysed by dihydroorotase: C694_02995, C694_01345.
(4) (S)-Dihydroorotate <=> Orotate. (S)-Dihydroorotate + Quinone <=> Orotate + Hydroquinone (R01868, EC 1.3.5.2). Catalysed by dihydroorotate dehydrogenase: C694_05235.
(5) Orotate + 5-Phospho-alpha-D-ribose 1-diphosphate <=> Orotidine 5'-phosphate. Orotidine 5'-phosphate + Diphosphate <=> Orotate + 5-Phospho-alpha-D-ribose 1-diphosphate (R01870, EC 2.4.2.10). Catalysed by orotate phosphoribosyltransferase: pyrE (C694_06495).
(6) Orotidine 5'-phosphate => UMP. Orotidine 5'-phosphate <=> UMP + CO2 (R00965, EC 4.1.1.23). Catalysed by orotidine-5'-phosphate decarboxylase: C694_00025.

[Further reactions]
  3-Oxopropanoate => 3-Hydroxypropanoate. 3-Hydroxypropanoate + NADP+ <=> 3-Oxopropanoate + NADPH + H+ (R09289, EC 1.1.1.-). Catalysed by 3-hydroxy acid dehydrogenase / malonic semialdehyde reductase: C694_01810.
  UMP => Uridine. UMP + H2O <=> Uridine + Orthophosphate (R00963, EC 3.1.3.5). Catalysed by 5'/3'-nucleotidase: surE (C694_04785).
  dUMP => dUDP. ATP + dUMP <=> ADP + dUDP (R02098, EC 2.7.4.9). Catalysed by dTMP kinase: tmk.
  dUMP => Deoxyuridine. dUMP + H2O <=> Deoxyuridine + Orthophosphate (R02102, EC 3.1.3.5). Catalysed by 5'/3'-nucleotidase: surE.
  dTMP => Thymidine. dTMP + H2O <=> Thymidine + Orthophosphate (R01569, EC 3.1.3.5). Catalysed by 5'/3'-nucleotidase: surE.
  dTTP => dTMP. dTTP + H2O <=> dTMP + Diphosphate (R11323, EC 3.6.1.-). Catalysed by nucleoside triphosphate pyrophosphatase: C694_06395.
  UTP => UMP. UTP + H2O <=> UMP + Diphosphate (R00662, EC 3.6.1.-). Catalysed by nucleoside triphosphate pyrophosphatase: C694_06395.
  CTP => CMP. CTP + H2O <=> CMP + Diphosphate (R00515, EC 3.6.1.-). Catalysed by nucleoside triphosphate pyrophosphatase: C694_06395.
  CMP => Cytidine. CMP + H2O <=> Cytidine + Orthophosphate (R00511, EC 3.1.3.5). Catalysed by 5'/3'-nucleotidase: surE.
  dCMP => Deoxycytidine. dCMP + H2O <=> Deoxycytidine + Orthophosphate (R01664, EC 3.1.3.5). Catalysed by 5'/3'-nucleotidase: surE.
  2'-Deoxy-5-hydroxymethylcytidine-5'-diphosphate => 2'-Deoxy-5-hydroxymethylcytidine-5'-triphosphate. 2'-Deoxy-5-hydroxymethylcytidine-5'-diphosphate + ATP <=> 2'-Deoxy-5-hydroxymethylcytidine-5'-triphosphate + ADP (R00139, EC 2.7.4.6). Catalysed by nucleoside-diphosphate kinase: ndk.
  dCTP => dUTP. dCTP + H2O <=> dUTP + Ammonia (R02325, EC 3.5.4.13). Catalysed by dCTP deaminase: dcd (C694_01890).
  2',3'-Cyclic UMP => 3'-UMP. 2',3'-Cyclic UMP + H2O <=> 3'-UMP (R03538, EC 3.1.4.16). Catalysed by 2',3'-cyclic-nucleotide 2'-phosphodiesterase / 3'-nucleotidase: C694_00515.
  3'-UMP => Uridine. 3'-UMP + H2O <=> Uridine + Orthophosphate (R01877, EC 3.1.3.6). Catalysed by 2',3'-cyclic-nucleotide 2'-phosphodiesterase / 3'-nucleotidase: C694_00515; 5'/3'-nucleotidase: surE.
  2',3'-Cyclic CMP => 3'-CMP. 2',3'-Cyclic CMP + H2O <=> 3'-CMP (R03929, EC 3.1.4.16). Catalysed by 2',3'-cyclic-nucleotide 2'-phosphodiesterase / 3'-nucleotidase: C694_00515.
  3'-CMP => Cytidine. 3'-CMP + H2O <=> Cytidine + Orthophosphate (R02370, EC 3.1.3.6). Catalysed by 2',3'-cyclic-nucleotide 2'-phosphodiesterase / 3'-nucleotidase: C694_00515; 5'/3'-nucleotidase: surE.

[Modules complete in this genome]
  Pyrimidine ribonucleotide biosynthesis, UMP => UDP/UTP,CDP/CTP (M00052)
  Deoxyribonucleotide biosynthesis, ADP/GDP/CDP/UDP => dATP/dGTP/dCTP/dUTP (M00053)
  Pyrimidine deoxyribonucleotide biosynthesis, UDP => dTTP (M00938)
